A KEGG organism pathway
Organism: Legionella adelaidensis (Prokaryotes > Bacteria > other Gammaproteobacteria > Legionella)
Derived from the reference map by orthology, which does not show that the pathway is active here.

[Reactions]
3-[(3aS,4S,5R,7aS)-5-Hydroxy-7a-methyl-1-oxooctahydro-1H-inden-4-yl]-3-oxopropanoyl-CoA => Acetyl-CoA + (3aS,4S,5R,7aS)-5-Hydroxy-7a-methyl-1-oxooctahydro-1H-indene-4-carboxyl-CoA. 3-[(3aS,4S,5R,7aS)-5-Hydroxy-7a-methyl-1-oxooctahydro-1H-inden-4-yl]-3-oxopropanoyl-CoA + CoA <=> (3aS,4S,5R,7aS)-5-Hydroxy-7a-methyl-1-oxooctahydro-1H-indene-4-carboxyl-CoA + Acetyl-CoA (R13479, EC 2.3.1.16). Catalysed by acetyl-CoA acyltransferase: pcaF (NCTC12735_00912).
9-Carboxy-6-methyl-3,7-dioxononanoyl-CoA => Acetyl-CoA + 7-Carboxy-4-methyl-5-oxoheptanoyl-CoA. 9-Carboxy-6-methyl-3,7-dioxononanoyl-CoA + CoA <=> 7-Carboxy-4-methyl-5-oxoheptanoyl-CoA + Acetyl-CoA (R13483, EC 2.3.1.16). Catalysed by acetyl-CoA acyltransferase: pcaF.
3,24-Dioxocholest-4-en-26-oyl-CoA => Propanoyl-CoA + 3-Oxochol-4-en-24-oyl-CoA. 3,24-Dioxocholest-4-en-26-oyl-CoA + CoA <=> 3-Oxochol-4-en-24-oyl-CoA + Propanoyl-CoA (R13467, EC 2.3.1.16). Catalysed by acetyl-CoA acyltransferase: pcaF.
3,22-Dioxochol-4-en-24-oyl-CoA => Acetyl-CoA + 3-Oxopregnene-20-carboxyl-CoA. 3,22-Dioxochol-4-en-24-oyl-CoA + CoA <=> 3-Oxopregnene-20-carboxyl-CoA + Acetyl-CoA (R13471, EC 2.3.1.16). Catalysed by acetyl-CoA acyltransferase: pcaF.

This pathway is Steroid degradation - Legionella adelaidensis.
KEGG pathway ladl00984
Class: Metabolism > Xenobiotics biodegradation and metabolism
